# Mycolic acid biosynthesis - Macrococcus equipercicus
KEGG pathway mequ00074
Organism: Macrococcus equipercicus (Prokaryotes > Bacteria > Bacilli > Macrococcus)
Genes are placed on KEGG's reference pathway by orthology. The organism may not use every step.
Only part of this genome's gene assignments is listed here.
Class: Metabolism > Lipid metabolism

[Reactions]
  Malonyl-CoA + Acyl-carrier protein => Malonyl-[acyl-carrier protein]. Malonyl-CoA + Acyl-carrier protein <=> CoA + Malonyl-[acyl-carrier protein] (R01626, EC 2.3.1.39). Catalysed by [acyl-carrier-protein] S-malonyltransferase: fabD (KFV11_04560).
  Apo-[acyl-carrier protein] => Acyl-carrier protein. CoA + Apo-[acyl-carrier protein] <=> Adenosine 3',5'-bisphosphate + Acyl-carrier protein (R01625, EC 2.7.8.7). Catalysed by holo-[acyl-carrier protein] synthase: acpS (KFV11_09875).
